Methane metabolism - Actinomyces capricornis
KEGG pathway acap00680
Organism: Actinomyces capricornis (Prokaryotes > Bacteria > Actinomycetota > Actinomyces)
The steps and any description are KEGG's general ones. This genome's genes are matched to them by orthology.
Class: Metabolism > Energy metabolism

Methane is metabolized principally by methanotrophs and methanogens in the global carbon cycle. Methanotrophs consume methane as the only source of carbon, while methanogens produce methane as a metabolic byproduct. Methylotrophs, which are microorganisms that can obtain energy for growth by oxidizing one-carbon compounds, such as methanol and methane, are situated between methanotrophs and methanogens. Methanogens can obtain energy for growth by converting a limited number of substrates to methane under anaerobic conditions. Three types of methanogenic pathways are known: CO2 to methane, methanol to methane, and acetate to methane. Methanogens use 2-mercaptoethanesulfonate (CoM; coenzyme M) as the terminal methyl carrier in methanogenesis and have four enzymes for CoM biosynthesis. Coenzyme B-Coenzyme M heterodisulfide reductase (Hdr), requiring for the final reaction steps of methanogenic pathway, is divided into two types: cytoplasmic HdrABC in most methanogens and membrane-bound HdrED in Methanosarcina species. In methanotrophs and methyltrophs methane is oxidized to form formaldehyde, which is at the diverging point for further oxidation to CO2 for energy source and assimilation for biosynthesis. There are three pathways that convert formaldehyde to C2 or C3 compounds: serine pathway, ribulose monophosphate pathway, and xylulose monophosphate pathway. The first two pathways are found in prokaryotes and the third is found in yeast. As a special case of methylotrophs, various amines can be used as carbon sources in trimethylamine metabolism.

## Serine biosynthesis, glycerate-3P => serine (module M00020, complete in this genome)
Step 1: 3-Phospho-D-glycerate => 3-Phosphonooxypyruvate. 3-Phospho-D-glycerate + NAD+ <=> 3-Phosphonooxypyruvate + NADH + H+ (R01513, EC 1.1.1.95). Catalysed by D-3-phosphoglycerate dehydrogenase / 2-oxoglutarate reductase: MANAM107_11530.
Step 2: 3-Phosphonooxypyruvate => O-Phospho-L-serine. O-Phospho-L-serine + 2-Oxoglutarate <=> 3-Phosphonooxypyruvate + L-Glutamate (R04173, EC 2.6.1.52). Catalysed by phosphoserine aminotransferase: serC (MANAM107_11520).
Step 3: O-Phospho-L-serine => L-Serine. O-Phospho-L-serine + H2O <=> L-Serine + Orthophosphate (R00582, EC 3.1.3.3). Catalysed by phosphoserine phosphatase: serB (MANAM107_21880).

## Formaldehyde assimilation, ribulose monophosphate pathway (module M00345, partly present)
Step 1: D-Ribulose 5-phosphate + Formaldehyde => D-arabino-Hex-3-ulose 6-phosphate. Reaction R05338. No gene is listed for this step.
Step 2: D-arabino-Hex-3-ulose 6-phosphate => D-Fructose 6-phosphate. Reaction R05339. No gene is listed for this step.
Step 3: D-Fructose 6-phosphate => D-Fructose 1,6-bisphosphate. ATP + D-Fructose 6-phosphate <=> ADP + D-Fructose 1,6-bisphosphate (R00756, EC 2.7.1.11). Catalysed by 6-phosphofructokinase 1: MANAM107_03610; ATP-dependent phosphofructokinase / diphosphate-dependent phosphofructokinase: pfkA (MANAM107_25400).
Step 4: D-Fructose 1,6-bisphosphate <=> D-Glyceraldehyde 3-phosphate. D-Fructose 1,6-bisphosphate <=> Glycerone phosphate + D-Glyceraldehyde 3-phosphate (R01068, EC 4.1.2.13). Catalysed by fructose-bisphosphate aldolase, class I: MANAM107_12540; fructose-bisphosphate aldolase, class II: fbaA (MANAM107_04290), fba (MANAM107_14560).

## Further reactions
- Glycine => L-Serine. 5,10-Methylenetetrahydrofolate + Glycine + H2O <=> Tetrahydrofolate + L-Serine (R00945, EC 2.1.2.1). Catalysed by glycine hydroxymethyltransferase: glyA (MANAM107_18030).
- 2-Phospho-D-glycerate <=> Phosphoenolpyruvate. 2-Phospho-D-glycerate <=> Phosphoenolpyruvate + H2O (R00658, EC 4.2.1.11). Catalysed by enolase 1/2/3: eno (MANAM107_07550).
- Oxaloacetate => (S)-Malate. (S)-Malate + NAD+ <=> Oxaloacetate + NADH + H+ (R00342, EC 1.1.1.37). Catalysed by malate dehydrogenase: mdh (MANAM107_03440).
- Acetate <=> Acetyl phosphate. ATP + Acetate <=> ADP + Acetyl phosphate (R00315, EC 2.7.2.1). Catalysed by acetate kinase: ack (MANAM107_17320).
- Acetyl phosphate <=> Acetyl-CoA. Acetyl-CoA + Orthophosphate <=> CoA + Acetyl phosphate (R00230, EC 2.3.1.8). Catalysed by phosphate acetyltransferase: pta (MANAM107_17330).
- Acetate <=> Acetyl-CoA. ATP + Acetate + CoA <=> AMP + Diphosphate + Acetyl-CoA (R00235, EC 6.2.1.1). Catalysed by acetyl-CoA synthetase: MANAM107_24420.
- (2R)-3-Sulfolactate => 3-Sulfopyruvate. (2R)-3-Sulfolactate + NAD+ <=> 3-Sulfopyruvate + NADH + H+ (R07136, EC 1.1.1.37). Catalysed by malate dehydrogenase: mdh.
- L-Serine => 5,10-Methylenetetrahydromethanopterin. L-Serine + 5,6,7,8-Tetrahydromethanopterin <=> 5,10-Methylenetetrahydromethanopterin + Glycine + H2O (R09099, EC 2.1.2.1). Catalysed by glycine hydroxymethyltransferase: glyA.
- 2-Phospho-D-glycerate <=> 3-Phospho-D-glycerate (R01518, EC 5.4.2.11). Catalysed by 2,3-bisphosphoglycerate-dependent phosphoglycerate mutase: gpmA (MANAM107_13730).

## Compounds on the reference map, across all species
CO2; Pyruvate; Acetyl-CoA; Acetate; Oxaloacetate; Glycine; Glyoxylate; Formate; L-Serine; Formaldehyde; Phosphoenolpyruvate; L-Tyrosine; D-Fructose 6-phosphate; Tetrahydrofolate; Glycerone phosphate; D-Glyceraldehyde 3-phosphate; Methanol; 5,10-Methylenetetrahydrofolate; (S)-Malate; Hydroxypyruvate; Glycerone; 3-Phospho-D-glycerate; D-Ribulose 5-phosphate; Methylamine; Acetyl phosphate; D-Xylulose 5-phosphate; CO; D-Glycerate; 2-Oxoadipate; D-Fructose 1,6-bisphosphate; Tyramine; Dimethylamine; Trimethylamine; Sulfoacetaldehyde; 2-Phospho-D-glycerate; Methanofuran; Coenzyme F420; Formylmethanofuran; O-Phospho-L-serine; S-Formylglutathione; N-Methyl-L-glutamate; Reduced coenzyme F420; Trimethylamine N-oxide; 5,6,7,8-Tetrahydromethanopterin; 5-Formyl-5,6,7,8-tetrahydromethanopterin; Methane; 3-Phosphonooxypyruvate; Coenzyme M; 2-(Methylthio)ethanesulfonate; 5,10-Methenyltetrahydromethanopterin; L-Malyl-CoA; 5,10-Methylenetetrahydromethanopterin; 5-Methyl-5,6,7,8-tetrahydromethanopterin; Coenzyme B; 5-Amino-6-(1-D-ribitylamino)uracil; Coenzyme M 7-mercaptoheptanoylthreonine-phosphate heterodisulfide; 3-Sulfopyruvate; D-arabino-Hex-3-ulose 6-phosphate; (2R)-O-Phospho-3-sulfolactate; (2R)-3-Sulfolactate; S-(Hydroxymethyl)glutathione; (R)-(Homo)2-citrate; 2-Oxopimelate; 2-Oxosuberate; 7-Oxoheptanoic acid; 7-Mercaptoheptanoic acid; 7-Mercaptoheptanoylthreonine; (-)-threo-Iso(homo)2-citrate; (R)-(Homo)3-citrate; (-)-threo-Iso(homo)3-citrate; 5-Methyl-H4SPT; Tetrahydrosarcinapterin; Coenzyme F420-3; Coenzyme F420-1; Coenzyme F420-0; 7,8-Didemethyl-8-hydroxy-5-deazariboflavin; (2S)-Lactyl-2-diphospho-5'-guanosine; (2S)-2-Phospholactate; cis-(Homo)2-aconitate; cis-(Homo)3-aconitate; gamma-Glutamyltyramine; (5-Formylfuran-3-yl)methyl phosphate; [5-(Aminomethyl)furan-3-yl]methyl phosphate; [5-(Aminomethyl)furan-3-yl]methyl diphosphate; (4-{4-[2-(gamma-L-Glutamylamino)ethyl]phenoxymethyl}furan-2-yl)methanamine; 5-Amino-5-(4-hydroxybenzyl)-6-(D-ribitylimino)-5,6-dihydrouracil; Dehydro coenzyme F420-0; Enolpyruvoyl-2-diphospho-5'-guanosine

## Modules complete in this genome
- Serine biosynthesis, glycerate-3P => serine (M00020)

## Related pathways
- Glycolysis / Gluconeogenesis; Pentose phosphate pathway; Glycine, serine and threonine metabolism; Lysine biosynthesis; Glyoxylate and dicarboxylate metabolism; Other carbon fixation pathways; Riboflavin metabolism; Folate biosynthesis; Nitrogen metabolism; Sulfur metabolism
